# Protein homeostasis > ubiquitin-proteasome system > ubiquitin-fold protein conjugation > Cullin-based ubiquitylation complexes > CUL3-BTB E3 ubiquitin ligase complexes > BTB/POZ substrate adaptor activities > substate adaptor (BT)

Organism: Medicago truncatula
Source: MapMan bin assignment (PLAZA 5.0)

Genes assigned to this bin (3):
- Medtr3g075270
- Medtr4g104140
- Medtr5g015680

Identifier: 19.2.2.8.2.2.4
Parent bin: Protein homeostasis > ubiquitin-proteasome system > ubiquitin-fold protein conjugation > Cullin-based ubiquitylation complexes > CUL3-BTB E3 ubiquitin ligase complexes > BTB/POZ substrate adaptor activities
